Organism: Catharus ustulatus. Proteins placed by automatic annotation (unreviewed entries).

Member: molybdopterin synthase (EC 2.8.1.12). Genes: MOCS2 (A0A8C3UAJ0)
  2 [molybdopterin-synthase sulfur-carrier protein]-C-terminal-Gly-aminoethanethioate + cyclic pyranopterin phosphate + H2O = molybdopterin + 2 [molybdopterin-synthase sulfur-carrier protein]-C-terminal Gly-Gly + 2 H(+) [RHEA:26333]
Member: molybdopterin molybdotransferase (EC 2.10.1.1); molybdopterin adenylyltransferase (EC 2.7.7.75). Genes: GPHN (A0A8C3VFF6)
  adenylyl-molybdopterin + molybdate = Mo-molybdopterin + AMP + H(+) [RHEA:35047]
  molybdopterin + ATP + H(+) = adenylyl-molybdopterin + diphosphate [RHEA:31331]
Member: molybdopterin-synthase adenylyltransferase (EC 2.7.7.80); molybdopterin synthase sulfurtransferase (EC 2.8.1.11). Genes: MOCS3 (A0A8C3VKJ6)
  [molybdopterin-synthase sulfur-carrier protein]-C-terminal Gly-Gly + ATP + H(+) = [molybdopterin-synthase sulfur-carrier protein]-C-terminal Gly-Gly-AMP + diphosphate [RHEA:43616]
  [molybdopterin-synthase sulfur-carrier protein]-C-terminal Gly-Gly-AMP + S-sulfanyl-L-cysteinyl-[cysteine desulfurase] + AH2 = [molybdopterin-synthase sulfur-carrier protein]-C-terminal-Gly-aminoethanethioate + L-cysteinyl-[cysteine desulfurase] + A + AMP + 2 H(+) [RHEA:48612]
Member: cyclic pyranopterin monophosphate synthase (EC 4.6.1.17); GTP 3',8-cyclase (EC 4.1.99.22). Genes: MOCS1 (A0A8C3TT60)
  (8S)-3',8-cyclo-7,8-dihydroguanosine 5'-triphosphate = cyclic pyranopterin phosphate + diphosphate [RHEA:49580]
  GTP + AH2 + S-adenosyl-L-methionine = (8S)-3',8-cyclo-7,8-dihydroguanosine 5'-triphosphate + 5'-deoxyadenosine + L-methionine + A + H(+) [RHEA:49576]
Other members. Genes: MOCS2 (A0A8C3U5H6), GPHN (A0A8C3VC30)

Pathway: molybdopterin biosynthesis (cofactor biosynthesis) in Catharus ustulatus.
